Nutrient uptake > nitrogen assimilation > nitrate uptake system > signalling factor (NRG2)
Allium sativum, MapMan bin assignment (PLAZA 5.0)

Identifier: 25.1.2.2
Parent bin: Nutrient uptake > nitrogen assimilation > nitrate uptake system

Genes assigned to this bin (1):
- Asa4G02540
